One subsystem of EMBL GEMs Erwinia mallotivora BT MARDI, a genome-scale metabolic model of Erwinia mallotivora BT MARDI: 8 reactions and 12 genes.
The model file names no subsystems; reactions are grouped by the subsystem or pathway that their identifiers have in BiGG, VMH, KEGG or MetaCyc, so a group may be only a fragment of its pathway.

- L-Alanine <=> D-Alanine in the cytosol. Alanine racemase (EC 5.1.1.1), encoded by dadX.
- D-Alanine + FAD + H2O => FADH2 + Ammonium + Pyruvate in the cytosol. D-Amino acid dehydrogenase (EC 1.4.99.1), encoded by WP_034933247.1.
- 2-Oxoglutarate + L-Alanine <=> L-Glutamate + Pyruvate in the cytosol. L-alanine transaminase (EC 2.6.1.2), encoded by WP_034934463.1 or WP_034938116.1 or WP_034938231.1.
- 2-Oxoglutarate + L-Aspartate <=> L-Glutamate + Oxaloacetate in the cytosol. Aspartate transaminase (EC 2.6.1.1), encoded by WP_034933864.1 or WP_034936997.1 or WP_034941129.1.
- L-Asparagine + H2O => L-Aspartate + Ammonium in the periplasm. L-asparaginase (EC 3.5.1.38), encoded by WP_034941004.1.
- L-Asparagine + H2O => L-Aspartate + Ammonium in the cytosol. L-asparaginase (EC 3.5.1.38), encoded by WP_034941004.1 or WP_034941317.1.
- L-Aspartate + ATP + L-Glutamine + H2O => AMP + L-Asparagine + L-Glutamate + H+ + Diphosphate in the cytosol. Asparagine synthase (glutamine-hydrolysing) (EC 6.3.5.4), encoded by WP_034941672.1.
- L-Aspartate => Fumarate + Ammonium in the cytosol. L-aspartase (EC 4.3.1.1), encoded by WP_034939978.1.

Genes: dadX, WP_034934463.1, WP_034938116.1, WP_034938231.1, WP_034941004.1, WP_034941317.1, WP_034941672.1, WP_034939978.1, WP_034933864.1, WP_034936997.1, WP_034941129.1, WP_034933247.1

Subsystem: Alanine and Aspartate Metabolism